A KEGG organism pathway
Organism: Flavobacterium pectinovorum (Prokaryotes > Bacteria > Bacteroidota > Flavobacterium)
The steps and any description are KEGG's general ones. This genome's genes are matched to them by orthology.

Reaction sequence 1:
1) 5-Phospho-alpha-D-ribose 1-diphosphate + L-Glutamine => 5-Phosphoribosylamine. 5-Phosphoribosylamine + Diphosphate + L-Glutamate <=> L-Glutamine + 5-Phospho-alpha-D-ribose 1-diphosphate + H2O (R01072, EC 2.4.2.14). Catalysed by amidophosphoribosyltransferase: Q1W71_17910.
2) 5-Phosphoribosylamine => 5'-Phosphoribosylglycinamide. ATP + 5-Phosphoribosylamine + Glycine <=> ADP + Orthophosphate + 5'-Phosphoribosylglycinamide (R04144, EC 6.3.4.13). Catalysed by phosphoribosylamine---glycine ligase: purD (Q1W71_17430).
3) 5'-Phosphoribosylglycinamide => 5'-Phosphoribosyl-N-formylglycinamide. 10-Formyltetrahydrofolate + 5'-Phosphoribosylglycinamide <=> Tetrahydrofolate + 5'-Phosphoribosyl-N-formylglycinamide (R04325, EC 2.1.2.2). Catalysed by phosphoribosylglycinamide formyltransferase 1: purN (Q1W71_18055). Alternatively: Formate + ATP + 5'-Phosphoribosylglycinamide <=> ADP + Orthophosphate + 5'-Phosphoribosyl-N-formylglycinamide (R06974, EC 6.3.1.21). Catalysed by phosphoribosylglycinamide formyltransferase 2: purT (Q1W71_20990).
4) 5'-Phosphoribosyl-N-formylglycinamide => 2-(Formamido)-N1-(5'-phosphoribosyl)acetamidine. ATP + 5'-Phosphoribosyl-N-formylglycinamide + L-Glutamine + H2O <=> ADP + Orthophosphate + 2-(Formamido)-N1-(5'-phosphoribosyl)acetamidine + L-Glutamate (R04463, EC 6.3.5.3). Catalysed by phosphoribosylformylglycinamidine synthase: purL (Q1W71_09745).
5) 2-(Formamido)-N1-(5'-phosphoribosyl)acetamidine => Aminoimidazole ribotide. ATP + 2-(Formamido)-N1-(5'-phosphoribosyl)acetamidine <=> ADP + Orthophosphate + Aminoimidazole ribotide (R04208, EC 6.3.3.1). Catalysed by phosphoribosylformylglycinamidine cyclo-ligase: Q1W71_24650.
6) Aminoimidazole ribotide => 5-Carboxyamino-1-(5-phospho-D-ribosyl)imidazole. ATP + Aminoimidazole ribotide + HCO3- <=> ADP + Orthophosphate + 5-Carboxyamino-1-(5-phospho-D-ribosyl)imidazole (R07404, EC 6.3.4.18). Catalysed by 5-(carboxyamino)imidazole ribonucleotide synthase: Q1W71_14050.
7) 5-Carboxyamino-1-(5-phospho-D-ribosyl)imidazole <=> 1-(5-Phospho-D-ribosyl)-5-amino-4-imidazolecarboxylate (R07405, EC 5.4.99.18). Catalysed by 5-(carboxyamino)imidazole ribonucleotide mutase: purE (Q1W71_14065).
8) 1-(5-Phospho-D-ribosyl)-5-amino-4-imidazolecarboxylate <=> 1-(5'-Phosphoribosyl)-5-amino-4-(N-succinocarboxamide)-imidazole. ATP + 1-(5-Phospho-D-ribosyl)-5-amino-4-imidazolecarboxylate + L-Aspartate <=> ADP + Orthophosphate + 1-(5'-Phosphoribosyl)-5-amino-4-(N-succinocarboxamide)-imidazole (R04591, EC 6.3.2.6). Catalysed by phosphoribosylaminoimidazole-succinocarboxamide synthase: Q1W71_06360.
9) 1-(5'-Phosphoribosyl)-5-amino-4-(N-succinocarboxamide)-imidazole <=> 1-(5'-Phosphoribosyl)-5-amino-4-imidazolecarboxamide. 1-(5'-Phosphoribosyl)-5-amino-4-(N-succinocarboxamide)-imidazole <=> Fumarate + 1-(5'-Phosphoribosyl)-5-amino-4-imidazolecarboxamide (R04559, EC 4.3.2.2). Catalysed by adenylosuccinate lyase: purB (Q1W71_11245).
10) 1-(5'-Phosphoribosyl)-5-amino-4-imidazolecarboxamide => 1-(5'-Phosphoribosyl)-5-formamido-4-imidazolecarboxamide. 10-Formyltetrahydrofolate + 1-(5'-Phosphoribosyl)-5-amino-4-imidazolecarboxamide <=> Tetrahydrofolate + 1-(5'-Phosphoribosyl)-5-formamido-4-imidazolecarboxamide (R04560, EC 2.1.2.3). Catalysed by phosphoribosylaminoimidazolecarboxamide formyltransferase / IMP cyclohydrolase: purH (Q1W71_19545).
11) 1-(5'-Phosphoribosyl)-5-formamido-4-imidazolecarboxamide <=> IMP. IMP + H2O <=> 1-(5'-Phosphoribosyl)-5-formamido-4-imidazolecarboxamide (R01127, EC 3.5.4.10). Catalysed by phosphoribosylaminoimidazolecarboxamide formyltransferase / IMP cyclohydrolase: purH.

Reaction sequence 2:
1) IMP => Xanthosine 5'-phosphate. IMP + NAD+ + H2O <=> Xanthosine 5'-phosphate + NADH + H+ (R01130, EC 1.1.1.205). Catalysed by IMP dehydrogenase: guaB (Q1W71_24045).
2) Xanthosine 5'-phosphate => GMP. ATP + Xanthosine 5'-phosphate + Ammonia <=> AMP + Diphosphate + GMP (R01230, EC 6.3.5.2). Catalysed by GMP synthase (glutamine-hydrolysing): guaA (Q1W71_24790). Alternatively: ATP + Xanthosine 5'-phosphate + L-Glutamine + H2O <=> AMP + Diphosphate + GMP + L-Glutamate (R01231, EC 6.3.5.2). Catalysed by GMP synthase (glutamine-hydrolysing): guaA.
3) GMP <=> GDP. ATP + GMP <=> ADP + GDP (R00332, EC 2.7.4.8). Catalysed by guanylate kinase: gmk (Q1W71_16060).
4) GDP <=> GTP. ATP + GDP <=> ADP + GTP (R00330, EC 2.7.4.6). Catalysed by nucleoside-diphosphate kinase: Q1W71_10975.

Reaction sequence 3:
1) IMP => N6-(1,2-Dicarboxyethyl)-AMP. GTP + IMP + L-Aspartate <=> GDP + Orthophosphate + N6-(1,2-Dicarboxyethyl)-AMP (R01135, EC 6.3.4.4). Catalysed by adenylosuccinate synthase: Q1W71_16110, Q1W71_24065.
2) N6-(1,2-Dicarboxyethyl)-AMP => AMP. N6-(1,2-Dicarboxyethyl)-AMP <=> Fumarate + AMP (R01083, EC 4.3.2.2). Catalysed by adenylosuccinate lyase: purB.
3) AMP <=> ADP. ATP + AMP <=> 2 ADP (R00127, EC 2.7.4.3). Catalysed by adenylate kinase: Q1W71_14000.
4) ADP <=> ATP. ATP + NDP <=> ADP + Nucleoside triphosphate (R00331, EC 2.7.4.6). Catalysed by nucleoside-diphosphate kinase: Q1W71_10975.

Reaction sequence 4:
1) ADP => dADP. dADP + Thioredoxin disulfide + H2O <=> Thioredoxin + ADP (R02017, EC 1.17.4.1). Catalysed by ribonucleoside-diphosphate reductase alpha chain: Q1W71_03100, Q1W71_14940; ribonucleoside-diphosphate reductase beta chain: Q1W71_03095, Q1W71_14945.
2) dADP <=> dATP. ATP + dADP <=> ADP + dATP (R01137, EC 2.7.4.6). Catalysed by nucleoside-diphosphate kinase: Q1W71_10975.
3) New starting compound: GDP => dGDP. dGDP + Thioredoxin disulfide + H2O <=> GDP + Thioredoxin (R02019, EC 1.17.4.1). Catalysed by ribonucleoside-diphosphate reductase alpha chain: Q1W71_03100, Q1W71_14940; ribonucleoside-diphosphate reductase beta chain: Q1W71_03095, Q1W71_14945.
4) dGDP <=> dGTP. ATP + dGDP <=> ADP + dGTP (R01857, EC 2.7.4.6). Catalysed by nucleoside-diphosphate kinase: Q1W71_10975.
5) New starting compound: CDP => dCDP. dCDP + Thioredoxin disulfide + H2O <=> Thioredoxin + CDP (R02024, EC 1.17.4.1). Catalysed by ribonucleoside-diphosphate reductase alpha chain: Q1W71_03100, Q1W71_14940; ribonucleoside-diphosphate reductase beta chain: Q1W71_03095, Q1W71_14945.
6) dCDP => dCTP. ATP + dCDP <=> ADP + dCTP (R02326, EC 2.7.4.6). Catalysed by nucleoside-diphosphate kinase: Q1W71_10975.
7) New starting compound: UDP => dUDP. dUDP + Thioredoxin disulfide + H2O <=> Thioredoxin + UDP (R02018, EC 1.17.4.1). Catalysed by ribonucleoside-diphosphate reductase alpha chain: Q1W71_03100, Q1W71_14940; ribonucleoside-diphosphate reductase beta chain: Q1W71_03095, Q1W71_14945.
8) dUDP => dUTP. ATP + dUDP <=> ADP + dUTP (R02331, EC 2.7.4.6). Catalysed by nucleoside-diphosphate kinase: Q1W71_10975.

Reaction sequence 5 (genes listed for only part of it):
1) AMP => IMP. Reaction R00181. No gene is listed for this step.
2) IMP => Inosine. IMP + H2O <=> Inosine + Orthophosphate (R01126, EC 3.1.3.5). Catalysed by 5'-nucleotidase: Q1W71_01640; 5'/3'-nucleotidase: surE (Q1W71_19420).
3) From the substrate of step 1: AMP => Adenosine. AMP + H2O <=> Adenosine + Orthophosphate (R00183, EC 3.1.3.5). Catalysed by 5'-nucleotidase: Q1W71_01640; 5'/3'-nucleotidase: surE.
4) Adenosine => Inosine. Adenosine + H2O <=> Inosine + Ammonia (R01560, EC 3.5.4.4). Catalysed by adenosine deaminase: Q1W71_01525.
5) Inosine <=> Hypoxanthine. Reaction R01863. No gene is listed for this step.
6) Hypoxanthine => Xanthine. Hypoxanthine + NAD+ + H2O <=> Xanthine + NADH + H+ (R01768, EC 1.17.1.4). Catalysed by xanthine dehydrogenase YagR molybdenum-binding subunit: Q1W71_06480; xanthine dehydrogenase YagS FAD-binding subunit: Q1W71_06485; xanthine dehydrogenase YagT iron-sulfur-binding subunit: Q1W71_06490.
7) Xanthine => Urate. Xanthine + NAD+ + H2O <=> Urate + NADH + H+ (R02103, EC 1.17.1.4). Catalysed by xanthine dehydrogenase YagR molybdenum-binding subunit: Q1W71_06480; xanthine dehydrogenase YagS FAD-binding subunit: Q1W71_06485; xanthine dehydrogenase YagT iron-sulfur-binding subunit: Q1W71_06490.

Further reactions:
- GMP => Guanosine. GMP + H2O <=> Guanosine + Orthophosphate (R01227, EC 3.1.3.5). Catalysed by 5'-nucleotidase: Q1W71_01640; 5'/3'-nucleotidase: surE.
- D-Ribose 5-phosphate => 5-Phospho-alpha-D-ribose 1-diphosphate. ATP + D-Ribose 5-phosphate <=> AMP + 5-Phospho-alpha-D-ribose 1-diphosphate (R01049, EC 2.7.6.1). Catalysed by ribose-phosphate pyrophosphokinase: prs (Q1W71_16125), Q1W71_17890.
- 1-(5'-Phosphoribosyl)-5-amino-4-imidazolecarboxamide <=> 5-Amino-4-imidazolecarboxyamide. 1-(5'-Phosphoribosyl)-5-amino-4-imidazolecarboxamide + Diphosphate <=> 5-Amino-4-imidazolecarboxyamide + 5-Phospho-alpha-D-ribose 1-diphosphate (R04378, EC 2.4.2.7). Catalysed by adenine phosphoribosyltransferase: Q1W71_04220.
- Hypoxanthine => IMP. IMP + Diphosphate <=> Hypoxanthine + 5-Phospho-alpha-D-ribose 1-diphosphate (R01132, EC 2.4.2.8). Catalysed by hypoxanthine phosphoribosyltransferase: hpt (Q1W71_14010).
- Deoxyadenosine => dAMP. ATP + Deoxyadenosine <=> ADP + dAMP (R02089, EC 2.7.1.76). Catalysed by deoxyadenosine/deoxycytidine kinase: Q1W71_19675.
- dAMP <=> dADP. ATP + dAMP <=> ADP + dADP (R01547, EC 2.7.4.3). Catalysed by adenylate kinase: Q1W71_14000.
- dAMP <=> Deoxyadenosine. dAMP + H2O <=> Deoxyadenosine + Orthophosphate (R02088, EC 3.1.3.5). Catalysed by 5'-nucleotidase: Q1W71_01640; 5'/3'-nucleotidase: surE.
- Deoxyadenosine => Deoxyinosine. Deoxyadenosine + H2O <=> Deoxyinosine + Ammonia (R02556, EC 3.5.4.4). Catalysed by adenosine deaminase: Q1W71_01525.
- AMP <=> Adenine. AMP + Diphosphate <=> Adenine + 5-Phospho-alpha-D-ribose 1-diphosphate (R00190, EC 2.4.2.7). Catalysed by adenine phosphoribosyltransferase: Q1W71_04220.
- Xanthine => Xanthosine 5'-phosphate. Xanthosine 5'-phosphate + Diphosphate <=> Xanthine + 5-Phospho-alpha-D-ribose 1-diphosphate (R02142, EC 2.4.2.8). Catalysed by hypoxanthine phosphoribosyltransferase: hpt.
- Xanthosine 5'-phosphate => Xanthosine. Xanthosine 5'-phosphate + H2O <=> Xanthosine + Orthophosphate (R02719, EC 3.1.3.5). Catalysed by 5'-nucleotidase: Q1W71_01640; 5'/3'-nucleotidase: surE.
- ATP => 3',5'-Cyclic AMP. ATP <=> 3',5'-Cyclic AMP + Diphosphate (R00089, EC 4.6.1.1). Catalysed by adenylate cyclase: Q1W71_05110.
- GMP => IMP. IMP + Ammonia + NADP+ <=> GMP + NADPH + H+ (R01134, EC 1.7.1.7). Catalysed by GMP reductase: Q1W71_01970.
- Guanine => GMP. GMP + Diphosphate <=> Guanine + 5-Phospho-alpha-D-ribose 1-diphosphate (R01229, EC 2.4.2.8). Catalysed by hypoxanthine phosphoribosyltransferase: hpt.
- dGTP => dGMP. dGTP + H2O <=> dGMP + Diphosphate (R01855, EC 3.6.1.-). Catalysed by XTP/dITP diphosphohydrolase: Q1W71_00075.
- dGMP <=> Deoxyguanosine. dGMP + H2O <=> Deoxyguanosine + Orthophosphate (R01968, EC 3.1.3.5). Catalysed by 5'-nucleotidase: Q1W71_01640; 5'/3'-nucleotidase: surE.
- dGMP <=> dGDP. ATP + dGMP <=> ADP + dGDP (R02090, EC 2.7.4.8). Catalysed by guanylate kinase: gmk.
- N6-Succino-2-amino-2'-deoxyadenylate => dZMP. N6-Succino-2-amino-2'-deoxyadenylate <=> dZMP + Fumarate (R12851, EC 4.3.2.2). Catalysed by adenylosuccinate lyase: purB.
- dZMP => dZDP. dZMP + ATP <=> dZDP + ADP (R12852, EC 2.7.4.8). Catalysed by guanylate kinase: gmk.
- dZDP => dZTP. dZDP + ATP <=> dZTP + ADP (R12853, EC 2.7.4.6). Catalysed by nucleoside-diphosphate kinase: Q1W71_10975.
- dGTP => Deoxyguanosine. dGTP + H2O <=> Deoxyguanosine + Triphosphate (R01856, EC 3.1.5.1). Catalysed by dGTPase: Q1W71_19890.
- GTP => Guanosine 3'-diphosphate 5'-triphosphate. ATP + GTP <=> AMP + Guanosine 3'-diphosphate 5'-triphosphate (R00429, EC 2.7.6.5). Catalysed by GTP diphosphokinase / guanosine-3',5'-bis(diphosphate) 3'-diphosphatase: Q1W71_24080.
- Guanosine 3'-diphosphate 5'-triphosphate <=> Guanosine 3',5'-bis(diphosphate). Guanosine 3'-diphosphate 5'-triphosphate + H2O <=> Guanosine 3',5'-bis(diphosphate) + Orthophosphate (R03409, EC 3.6.1.11, 3.6.1.40). Catalysed by exopolyphosphatase / guanosine-5'-triphosphate,3'-diphosphate pyrophosphatase: Q1W71_08650.
- Guanosine 3',5'-bis(diphosphate) <=> GDP. Guanosine 3',5'-bis(diphosphate) + H2O <=> GDP + Diphosphate (R00336, EC 3.1.7.2). Catalysed by GTP diphosphokinase / guanosine-3',5'-bis(diphosphate) 3'-diphosphatase: Q1W71_24080.
- GTP => 3',5'-Cyclic GMP. GTP <=> 3',5'-Cyclic GMP + Diphosphate (R00434, EC 4.6.1.1). Catalysed by adenylate cyclase: Q1W71_05110.
- IDP <=> ITP. ATP + IDP <=> ADP + ITP (R00722, EC 2.7.4.6). Catalysed by nucleoside-diphosphate kinase: Q1W71_10975.
- ITP => IMP. ITP + H2O <=> IMP + Diphosphate (R00720, EC 3.6.1.66). Catalysed by XTP/dITP diphosphohydrolase: Q1W71_00075.
- XTP => Xanthosine 5'-phosphate. XTP + H2O <=> Xanthosine 5'-phosphate + Diphosphate (R02720, EC 3.6.1.66). Catalysed by XTP/dITP diphosphohydrolase: Q1W71_00075.
- dIDP <=> dITP. ATP + dIDP <=> ADP + dITP (R03530, EC 2.7.4.6). Catalysed by nucleoside-diphosphate kinase: Q1W71_10975.
- dITP => 2'-Deoxyinosine 5'-phosphate. dITP + H2O <=> 2'-Deoxyinosine 5'-phosphate + Diphosphate (R03531, EC 3.6.1.66). Catalysed by XTP/dITP diphosphohydrolase: Q1W71_00075.
- 3'-AMP => Adenosine. 3'-AMP + H2O <=> Adenosine + Orthophosphate (R01562, EC 3.1.3.6). Catalysed by 5'/3'-nucleotidase: surE.
- Guanosine 3'-phosphate => Guanosine. Guanosine 3'-phosphate + H2O <=> Guanosine + Orthophosphate (R02148, EC 3.1.3.6). Catalysed by 5'/3'-nucleotidase: surE.
- Sulfate => Adenylyl sulfate. ATP + Sulfate <=> Diphosphate + Adenylyl sulfate (R00529, EC 2.7.7.4). Catalysed by sulfate adenylyltransferase subunit 1: Q1W71_19780; sulfate adenylyltransferase subunit 2: cysD (Q1W71_19775).
- Adenylyl sulfate => 3'-Phosphoadenylyl sulfate. ATP + Adenylyl sulfate <=> ADP + 3'-Phosphoadenylyl sulfate (R00509, EC 2.7.1.25). Catalysed by adenylylsulfate kinase: cysC (Q1W71_11230).

The pathway described above: Purine metabolism - Flavobacterium pectinovorum
KEGG pathway fpec00230
Class: Metabolism > Nucleotide metabolism

Modules complete in this genome:
- De novo purine biosynthesis, PRPP + glutamine => IMP (M00048)
- Adenine ribonucleotide biosynthesis, IMP => ADP,ATP (M00049)
- Guanine ribonucleotide biosynthesis, IMP => GDP,GTP (M00050)
- Deoxyribonucleotide biosynthesis, ADP/GDP/CDP/UDP => dATP/dGTP/dCTP/dUTP (M00053)
- PRPP biosynthesis, ribose-5P => PRPP (M00005)
